EMBL GEMs Saccharomonospora marina XMU15: Xylan Metabolism
Organism: Saccharomonospora marina XMU15
4 reactions and 2 genes.
The model file names no subsystems; reactions are grouped by the subsystem or pathway that their identifiers have in BiGG, VMH, KEGG or MetaCyc, so a group may be only a fragment of its pathway.

1. Alpha-glucuronidase, de-branching xylan
   H2O + Xylan (4 backbone units, 1 glcur side chain) <=> D-Glucuronate + Xylotetraose  (cytosol)

2. Exo-xylosidase
   3 H2O + Xylotetraose <=> 4 D-Xylose  (cytosol)
   Genes: WP_009152089.1 or WP_009155850.1

3. Exo-xylosidase
   2 H2O + Xylotriose <=> 3 D-Xylose  (cytosol)
   Genes: WP_009152089.1 or WP_009155850.1

4. Exo-xylosidase
   H2O + Xylobiose <=> 2 D-Xylose  (cytosol)
   Genes: WP_009152089.1 or WP_009155850.1

Genes: WP_009152089.1, WP_009155850.1